Solute transport > channels > ligand-gated cation channel (GLR)
Punica granatum, MapMan bin assignment (PLAZA 5.0)

Identifier: 24.3.9
Parent bin: Solute transport > channels

Genes assigned to this bin (18):
PGR102G0143, PGR042G1313, PGR102G2109, PGR063G0001, PGR119G0270, PGR142G1437, PGR142G0046, PGR042G0316, PGR044G1686, PGR031G2490, PGR102G0137, PGR102G0083, PGR102G1202, PGR042G1864, PGR142G4407, PGR044G1452, PGR031G1674, PGR031G0952
